Organism: Achromobacter xylosoxidans A8, genome GCF_000165835.1 (Betaproteobacteria); 10 of 10 orthologous groups of one pathway present.

- PyrB, Asparta (COG0540; Hte carbamoyltransferase, catalytic subunit): AXYL_RS03020 (WP_013391359.1, 305 aa), AXYL_RS09245 (WP_013392529.1, 430 aa)
- PyrC, Dihydroorotase (COG0418; EC 3.5.2.3): AXYL_RS03880 (WP_013391519.1, 354 aa)
  (S)-dihydroorotate + H2O = N-carbamoyl-L-aspartate + H(+)
- AllB, Dihydroorotase (COG0044; EC 3.5.2.3): AXYL_RS02025 (WP_013391163.1, 459 aa), AXYL_RS03025 (WP_013391360.1, 429 aa), AXYL_RS12480 (WP_013393152.1, 451 aa), AXYL_RS29760 (WP_013396601.1, 453 aa)
  (S)-dihydroorotate + H2O = N-carbamoyl-L-aspartate + H(+)
- PyrD, Dihydroorotate dehydrogenase (COG0167; EC 1.3.5.2): AXYL_RS05085 (WP_013391755.1, 346 aa)
  (S)-dihydroorotate + a quinone = orotate + a quinol
- PyrE, Orotate phosphoribosyltransferase (COG0461; EC 2.4.2.10): AXYL_RS30570 (WP_013396754.1, 227 aa)
  orotidine 5'-phosphate + diphosphate = orotate + 5-phospho-alpha-D-ribose 1-diphosphate
- PyrF, Orotidine-5'-phosphate decarboxylase (COG0284; EC 4.1.1.23): AXYL_RS27510 (WP_013396159.1, 272 aa)
  orotidine 5'-phosphate + H(+) = UMP + CO2
- Adk, Adenylate kinase (COG0563; EC 2.7.4.3): AXYL_RS20525 (WP_013394775.1, 218 aa)
  AMP + ATP = 2 ADP
- PyrH, Uridylate kinase (COG0528; EC 2.7.4.22): AXYL_RS13935 (WP_013393440.1, 238 aa)
  UMP + ATP = UDP + ADP
- Ndk, Nucleoside diphosphate kinase (COG0105; EC 2.7.4.6): AXYL_RS10775 (WP_006393972.1, 141 aa)
  (1) a ribonucleoside 5'-diphosphate + ATP = a ribonucleoside 5'-triphosphate + ADP. (2) a 2'-deoxyribonucleoside 5'-diphosphate + ATP = a 2'-deoxyribonucleoside 5'-triphosphate + ADP
- PyrG, CTP synthase (UTP-ammonia lyase) (COG0504; EC 6.3.4.2): AXYL_RS07990 (WP_013392287.1, 550 aa)
  UTP + L-glutamine + ATP + H2O = CTP + L-glutamate + ADP + phosphate + 2 H(+)

Pathway or system: Pyrimidine biosynthesis.
